Organism: Marinilabilia rubra. Proteins placed by automatic annotation (unreviewed entries).

Sub-pathway: lipid IV(A) from (3R)-3-hydroxytetradecanoyl-[acyl-carrier-protein] and UDP-N-acetyl-alpha-D-glucosamine
Step 2 of 6: UDP-3-O-acyl-N-acetylglucosamine deacetylase (EC 3.5.1.108); 3-hydroxyacyl-[acyl-carrier-protein] dehydratase (EC 4.2.1.59). Genes: fabZ (DDZ16_11385, A0A2U2B822)
  a UDP-3-O-[(3R)-3-hydroxyacyl]-N-acetyl-alpha-D-glucosamine + H2O = a UDP-3-O-[(3R)-3-hydroxyacyl]-alpha-D-glucosamine + acetate [RHEA:67816]
  a (3R)-hydroxyacyl-[ACP] = a (2E)-enoyl-[ACP] + H2O [RHEA:13097]
Step 6 of 6: tetraacyldisaccharide 4'-kinase (EC 2.7.1.130). Genes: lpxK (DDZ16_05630, A0A2U2BBG3)
  a lipid A disaccharide + ATP = a lipid IVA + ADP + H(+) [RHEA:67840]

Pathway: lipid IV(A) biosynthesis (glycolipid biosynthesis) in Marinilabilia rubra.
